L-proline biosynthesis in Dicrurus megarhynchus

Class: Amino-acid biosynthesis. Proteins placed by automatic annotation (unreviewed entries).

Sub-pathway: L-glutamate 5-semialdehyde from L-ornithine
Step 1 of 1: ornithine aminotransferase (EC 2.6.1.13). Genes: Oat (DICMEG_R09465, A0A7K9ZGA4)
  a 2-oxocarboxylate + L-ornithine = L-glutamate 5-semialdehyde + an L-alpha-amino acid [RHEA:13877]
  L-ornithine + 2-oxoglutarate = L-glutamate 5-semialdehyde + L-glutamate [RHEA:25160]

Sub-pathway: L-proline from L-glutamate 5-semialdehyde
Step 1 of 1: pyrroline-5-carboxylate reductase (EC 1.5.1.2). Genes: Pycr3 (DICMEG_R04511, A0A7L0A0A9)
  L-proline + NAD(+) = (S)-1-pyrroline-5-carboxylate + NADH + 2 H(+) [RHEA:14105]
  L-proline + NADP(+) = (S)-1-pyrroline-5-carboxylate + NADPH + 2 H(+) [RHEA:14109]
Step 1 of 1: pyrroline-5-carboxylate reductase (EC 1.5.1.2). Genes: Pycr2 (DICMEG_R03572, A0A7L0A0X4)
  L-proline + NADP(+) = (S)-1-pyrroline-5-carboxylate + NADPH + 2 H(+) [RHEA:14109]
  L-proline + NAD(+) = (S)-1-pyrroline-5-carboxylate + NADH + 2 H(+) [RHEA:14105]
